Clusters of the STRING functional association network
Organism: Shigella dysenteriae Sd197

LysR, substrate-binding, and ROK family: ybbS, ybaN, cysB, SDY_1405, SDY_1406, SDY_1407, ycjZ, insB-54, ynfL, mlc, SDY_1630, yneJ, SDY_1634, yeaT, SDY_1758, ydhB, ydhC, cfa, yeiI, nfo, yeiH, yeiE, SDY_2223, yeeY, SDY_2225, nac, cbl, SDY_2433, lrhA, yfiE, lysR, qseA, oxyR, ilvY, yifDA, yhjC
LysR, substrate-binding, and ROK family: ybbS, cysB, insB-54, ynfL, mlc, yeaT, SDY_1758, ydhB, ydhC, cfa, yeiI, nfo, yeiH, yeiE, SDY_2223, yeeY, SDY_2225, nac, cbl, SDY_2433, lrhA, yfiE, lysR, qseA, oxyR, ilvY, yifDA, yhjC
LysR, substrate-binding: ybbS, cysB, yeaT, SDY_1758, ydhB, ydhC, cfa, SDY_2223, yeeY, SDY_2225, nac, cbl, SDY_2433, lrhA, yfiE, lysR, qseA, oxyR, ilvY, yifDA, yhjC
LysR, substrate-binding: ybbS, cysB, yeaT, SDY_1758, nac, cbl, SDY_2433, lrhA, yfiE, lysR, qseA, oxyR, ilvY, yifDA, yhjC
LysR, substrate-binding: yeaT, nac, cbl, SDY_2433, lrhA, yfiE, lysR, oxyR, yifDA, yhjC
LysR, substrate-binding: SDY_2433, lrhA, lysR, oxyR, yhjC
Transcription regulator HTH, LysR: yeaT, nac, cbl, yfiE, yifDA
Mixed, incl. Peroxiredoxin, AhpC-type, and FtsJ-like methyltransferase: gcvR, bcp, ygdE, ygdD, gcvA
Mixed, incl. Peptidase M3A/M3B, and rRNA (adenine-N6-)-methyltransferase activity: yafC, yafD, yafE, yhiR, prlC, yhiQ
Mixed, incl. Helix_turn_helix, arabinose operon control protein, and Tetracyclin repressor-like, C-terminal domain superfamily: SDY_0380, acrR, ycdC, marA, marR, ydeA, SDY_1600, SDY_1601, SDY_1784, SDY_1785, SDY_1786, ycfR, ycfQ, SDY_2864, SDY_2865, yqhC, SDY_3704, SDY_3705, avtA, xylR, SDY_3711, SDY_3712, yijO, rhaR, rhaS, yicM, yicN, ytfH, ytfG, soxR, soxS, rob
Mixed, incl. Helix_turn_helix, arabinose operon control protein, and Tetracyclin repressor-like, C-terminal domain superfamily: SDY_0380, acrR, marA, marR, SDY_1784, SDY_1785, SDY_1786, ycfR, ycfQ, SDY_2864, SDY_2865, yqhC, SDY_3704, SDY_3705, avtA, xylR, SDY_3711, SDY_3712, yijO, rhaR, rhaS, soxR, soxS, rob
Helix_turn_helix, arabinose operon control protein, and Tetracyclin repressor-like, C-terminal domain superfamily: SDY_0380, acrR, marA, marR, ycfR, ycfQ, SDY_2864, SDY_2865, yqhC, SDY_3704, SDY_3705, yijO, rhaR, rhaS, soxR, soxS, rob
Helix_turn_helix, arabinose operon control protein, and MerR-type HTH domain: SDY_0380, acrR, marA, marR, yqhC, yijO, rhaR, rhaS, soxR, soxS, rob
Transcription regulator HTH-like, and GyrI-like small molecule binding domain: SDY_0380, yijO, rhaR, rhaS, rob
Mixed, incl. MerR-type HTH domain, and DNA-binding HTH domain, TetR-type, conserved site: acrR, marA, marR, soxR, soxS
Exoribonuclease activity: rnd, rnt, elaC, rph, vacB
Mixed, incl. 3-beta hydroxysteroid dehydrogenase/isomerase family, and Bacterial regulatory proteins, tetR family: ycdC, yicM, yicN, ytfH, ytfG
Mixed, incl. Arginine metabolism, and Protein lipoylation: SDY_0130, yacG, lipA, ybeF, lipB, insA-59, astA, astD, astB, ydjS, insB-129, insA-134, yjaB, SDY_4646, lplA, smp
Protein lipoylation, and Helix-turn-helix XRE-family like proteins: lipA, ybeF, lipB, SDY_4646, lplA, smp
Arginine metabolism: insA-59, astA, astD, astB, ydjS
Mixed, incl. MatE, and EamA domain: yddG, yeaQ, yoaG, yeaR, yeaS, SDY_1699, SDY_1702, SDY_2248, SDY_2249, insA-75, insB-72, SDY_3769, SDY_3770, SDY_3771, ytfF
Mixed, incl. EamA domain, and LysE type translocator: yddG, yeaQ, yoaG, yeaR, yeaS, SDY_1699, ytfF
Mixed, incl. SNARE associated Golgi protein, and Base excision repair: yabI, ybaZ, SDY_0859, SDY_0860, yojL, ada, alkB, yojI, SDY_1517, SDY_1519, SDY_1520, SDY_1521, SDY_1522, ynjA, ydjZ, ydjY, ydjX, xthA, ydeF, ydeD, SDY_1849, rsxA, rsxB, rsxC, ydgO, rsxG, ydgQ, nth, SDY_2012, SDY_2013, SDY_2014, yohD, alkA, ung, gabP, ygaE, SDY_2886, yqaB, yghB, SDY_3066, ygjF, bax, yijE, SDY_4595, yjiL
Mixed, incl. Base excision repair, and Electron transport: SDY_0859, SDY_0860, yojL, ada, alkB, yojI, SDY_1517, SDY_1519, SDY_1520, SDY_1521, SDY_1522, ynjA, ydjZ, ydjY, ydjX, xthA, ydeF, ydeD, SDY_1849, rsxA, rsxB, rsxC, ydgO, rsxG, ydgQ, nth, SDY_2012, SDY_2013, SDY_2014, alkA, ung, gabP, ygaE, ygjF, bax, yijE, SDY_4595, yjiL
Mixed, incl. Base excision repair, and Electron transport: SDY_0859, SDY_0860, yojL, ada, alkB, yojI, xthA, SDY_1849, rsxA, rsxB, rsxC, ydgO, rsxG, ydgQ, nth, alkA, ung, ygjF, bax
Mixed, incl. Base excision repair, and NqrDE/RnfAE: yojL, xthA, SDY_1849, rsxA, rsxB, rsxC, ydgO, rsxG, ydgQ, nth, alkA, ung, ygjF
Mixed, incl. NqrDE/RnfAE, and SLBB domain: rsxA, rsxB, rsxC, ydgO, rsxG, ydgQ
Base-excision repair: xthA, nth, alkA, ung, ygjF
Mixed, incl. Oxoglutarate/iron-dependent dioxygenase, and Methylguanine DNA methyltransferase, ribonuclease-like domain: SDY_0859, SDY_0860, ada, alkB, yojI, bax
Mixed, incl. ATP-binding cassette (ABC) transporter complex, substrate-binding subunit-containing, and SNARE associated Golgi protein: SDY_1517, SDY_1519, SDY_1520, SDY_1521, SDY_1522, ynjA, ydjZ, ydjY, ydjX, ydeF, ydeD, SDY_2012, SDY_2013, SDY_2014, gabP, ygaE, yijE, SDY_4595, yjiL
Mixed, incl. ATP-binding cassette (ABC) transporter complex, substrate-binding subunit-containing, and SNARE associated Golgi protein: SDY_1517, SDY_1519, SDY_1520, SDY_1521, SDY_1522, ynjA, ydjZ, ydjY, ydjX, SDY_4595, yjiL
ATP-binding cassette (ABC) transporter complex, substrate-binding subunit-containing, and CDP-alcohol phosphatidyltransferase: SDY_1517, SDY_1519, SDY_1520, SDY_1521, SDY_1522
EamA domain, and Monocarboxylic acid transmembrane transporter activity: ydeF, ydeD, gabP, ygaE, yijE
SNARE associated Golgi protein, and 6-O-methylguanine DNA methyltransferase, DNA binding domain: yabI, ybaZ, yohD, SDY_2886, yqaB, yghB, SDY_3066
Mixed, incl. NUDIX domain, and Nucleoside transport: mutT, ybgA, phrB, SDY_1515, SDY_1516, SDY_2591, SDY_2592, nupC, cysZ, nupG, yggX, mutY, yggH, yggL, yggN, yggM, dinF
Mixed, incl. NUDIX domain, and Putative methyltransferase: mutT, ybgA, phrB, SDY_1515, SDY_1516, yggX, mutY, yggH, yggL, yggN, yggM, dinF
Mixed, incl. Helix-hairpin-helix motif, and Putative methyltransferase: yggX, mutY, yggH, yggL, yggN, yggM
Nucleoside transport, and Sulfate transport: SDY_2591, SDY_2592, nupC, cysZ, nupG
Mixed, incl. tRNA threonylcarbamoyladenosine modification, and Band 7 domain: yadB, dksA, sfsA, ybdF, ybdJ, yeaZ, ygjD, hflB, yjfH, yjeT, hflC, hflK, hflX, hfq, miaA, yjeE
ABC transporters: gltK, ybeJ, gsiD, gsiC, gsiB, gsiA, glnH, glnP, glnQ, yejF, yejE, yejB, yejA, spr, fliY, yecS, yecC, yecF, oppA, oppB, oppC, oppD, oppF, sapF, sapD, sapC, SDY_1409, SDY_1611, sapA, sapB, ybjP, artP, artI, artQ, artM, hisP, hisM, hisQ, hisJ, argT, SDY_3217, yhdW, yhdY, insB-104, insA-110, yhhU, nikA, nikB, nikC, nikD, nikE, yhhG, dppF, dppD, dppC, dppB, dppA
